Organism: Beta vulgaris subsp. vulgaris
Source: MapMan bin assignment (MapMan store resource 534)

Genes assigned to this bin (1):
- bv1_001430_nmiw

MapMan bin: Multi-process regulation > phosphatidylinositol and inositol phosphate system > phosphatidylinositol 3,5-bisphosphate signalling > phosphatidylinositol 3,5-bisphosphate 5-phosphatase (SAC1)
Identifier: 27.6.3.3
Parent bin: Multi-process regulation > phosphatidylinositol and inositol phosphate system > phosphatidylinositol 3,5-bisphosphate signalling
